A KEGG organism pathway
Organism: Alicyclobacillus fastidiosus (Prokaryotes > Bacteria > Bacilli > Alicyclobacillus)
The steps and any description are KEGG's general ones. This genome's genes are matched to them by orthology.

## Genes
* NZD89_16810: DUF4981 domain-containing protein [K01190; EC 3.2.1.23]
* NZD89_06280: DUF4981 domain-containing protein [K12111; EC 3.2.1.23]
* NZD89_24120: glycosyl hydrolase-related protein [K01191; EC 3.2.1.24]
* NZD89_01605: glycoside hydrolase family 2 protein [K01192; EC 3.2.1.25]
* NZD89_15655: alpha-L-fucosidase [K01206; EC 3.2.1.51]
* NZD89_15660: alpha-L-fucosidase [K01206; EC 3.2.1.51]

The pathway described above: Other glycan degradation - Alicyclobacillus fastidiosus
KEGG pathway afas00511
Class: Metabolism > Glycan biosynthesis and metabolism
